A KEGG organism pathway
Organism: Streptococcus iners (Prokaryotes > Bacteria > Bacilli > Streptococcus)
Projected from a reference pathway through KEGG orthologs, so not all of it need apply to this organism.
Only part of this genome's gene assignments is listed here.

[Reactions]
  L-Methionine => S-Adenosyl-L-methionine. Orthophosphate + Diphosphate + S-Adenosyl-L-methionine <=> ATP + L-Methionine + H2O (R00177, EC 2.5.1.6). Catalysed by S-adenosylmethionine synthetase: metK (PW252_03275).
  5,10-Methylenetetrahydrofolate => 5-Methyltetrahydrofolate. 5-Methyltetrahydrofolate + NAD+ <=> 5,10-Methylenetetrahydrofolate + NADH + H+ (R07168, EC 1.5.1.54). Catalysed by methylenetetrahydrofolate reductase (NADH): metF (PW252_09205).
  Folinic acid => 5,10-Methenyltetrahydrofolate. ATP + Folinic acid + H+ <=> ADP + Orthophosphate + 5,10-Methenyltetrahydrofolate (R02301, EC 6.3.3.2). Catalysed by glutamate formiminotransferase / 5-formyltetrahydrofolate cyclo-ligase: ftcD (PW252_07435).
  5-Formiminotetrahydrofolate <=> Tetrahydrofolate. 5-Formiminotetrahydrofolate + L-Glutamate <=> Tetrahydrofolate + N-Formimino-L-glutamate (R02287, EC 2.1.2.5). Catalysed by glutamate formiminotransferase / 5-formyltetrahydrofolate cyclo-ligase: ftcD.
  5,10-Methenyltetrahydrofolate => Tetrahydrofolate. 5'-Phosphoribosylglycinamide + 5,10-Methenyltetrahydrofolate + H2O <=> 5'-Phosphoribosyl-N-formylglycinamide + Tetrahydrofolate (R04326, EC 2.1.2.2). Catalysed by phosphoribosylglycinamide formyltransferase 1: purN (PW252_00230).
  Folinic acid => Tetrahydrofolate. Folinic acid + L-Glutamate <=> Tetrahydrofolate + N-Formyl-L-glutamate (R03189, EC 2.1.2.5). Catalysed by glutamate formiminotransferase / 5-formyltetrahydrofolate cyclo-ligase: ftcD.
  10-Formyltetrahydrofolate <=> Tetrahydrofolate. 10-Formyltetrahydrofolate + 5'-Phosphoribosylglycinamide <=> Tetrahydrofolate + 5'-Phosphoribosyl-N-formylglycinamide (R04325, EC 2.1.2.2). Catalysed by phosphoribosylglycinamide formyltransferase 1: purN.
  10-Formyltetrahydrofolate <=> Tetrahydrofolate. 10-Formyltetrahydrofolate + 1-(5'-Phosphoribosyl)-5-amino-4-imidazolecarboxamide <=> Tetrahydrofolate + 1-(5'-Phosphoribosyl)-5-formamido-4-imidazolecarboxamide (R04560, EC 2.1.2.3). Catalysed by phosphoribosylaminoimidazolecarboxamide formyltransferase / IMP cyclohydrolase: purH (PW252_00235).
  L-Homocysteine => L-Methionine. S-Methyl-L-methionine + L-Homocysteine <=> 2 L-Methionine (R11063, EC 2.1.1.10). Catalysed by homocysteine S-methyltransferase: mmuM (PW252_10290).

[Other genes on the map]
  lpdA (PW252_09435): dihydrolipoyl dehydrogenase [K00382; EC 1.8.1.4]

Name of this pathway: One carbon pool by folate - Streptococcus iners
KEGG pathway sins00670
Class: Metabolism > Metabolism of cofactors and vitamins
